Isopentenyl diphosphate biosynthesis via DXP pathway in Planotetraspora thailandica

Class: Isoprenoid biosynthesis. Proteins placed by automatic annotation (unreviewed entries).

Sub-pathway: isopentenyl diphosphate from 1-deoxy-D-xylulose 5-phosphate
Step 1 of 6: 1-deoxy-D-xylulose-5-phosphate reductoisomerase (EC 1.1.1.267). Genes: dxr_1 (Pth03_09570, A0A8J3UWK7), dxr_2 (Pth03_35870, A0A8J3V0G9)
  2-C-methyl-D-erythritol 4-phosphate + NADP(+) = 1-deoxy-D-xylulose 5-phosphate + NADPH + H(+) [RHEA:13717]
Step 2 of 6: 2-C-methyl-D-erythritol 4-phosphate cytidylyltransferase (EC 2.7.7.60). Genes: ispD (Pth03_16570, A0A8J3XXP5)
  2-C-methyl-D-erythritol 4-phosphate + CTP + H(+) = 4-CDP-2-C-methyl-D-erythritol + diphosphate [RHEA:13429]
Step 3 of 6: 4-(cytidine 5'-diphospho)-2-C-methyl-D-erythritol kinase (EC 2.7.1.148). Genes: ispE (Pth03_12810, A0A8J3UWT9)
  4-CDP-2-C-methyl-D-erythritol + ATP = 4-CDP-2-C-methyl-D-erythritol 2-phosphate + ADP + H(+) [RHEA:18437]
Step 4 of 6: 2-C-methyl-D-erythritol 2,4-cyclodiphosphate synthase (EC 4.6.1.12). Genes: ispF (Pth03_59470, A0A8J3XZD3)
  4-CDP-2-C-methyl-D-erythritol 2-phosphate = 2-C-methyl-D-erythritol 2,4-cyclic diphosphate + CMP [RHEA:23864]
Step 5 of 6: (E)-4-hydroxy-3-methylbut-2-enyl-diphosphate synthase (flavodoxin) (EC 1.17.7.3). Genes: ispG2 (Pth03_35860, A0A8J3V440)
  (2E)-4-hydroxy-3-methylbut-2-enyl diphosphate + oxidized [flavodoxin] + H2O + 2 H(+) = 2-C-methyl-D-erythritol 2,4-cyclic diphosphate + reduced [flavodoxin] [RHEA:43604]
Step 6 of 6: 4-hydroxy-3-methylbut-2-enyl diphosphate reductase (EC 1.17.7.4). Genes: ispH_1 (Pth03_13920, A0A8J3UXE5), ispH_2 (Pth03_36770, A0A8J3V0N7)
  dimethylallyl diphosphate + 2 oxidized [2Fe-2S]-[ferredoxin] + H2O = (2E)-4-hydroxy-3-methylbut-2-enyl diphosphate + 2 reduced [2Fe-2S]-[ferredoxin] + 2 H(+) [RHEA:24825]
  isopentenyl diphosphate + 2 oxidized [2Fe-2S]-[ferredoxin] + H2O = (2E)-4-hydroxy-3-methylbut-2-enyl diphosphate + 2 reduced [2Fe-2S]-[ferredoxin] + 2 H(+) [RHEA:24488]
